Organism: Rattus norvegicus (translated from human by orthology)
Evidence: text mining, prediction, high-throughput screens or automatic expansion of pathway diagrams; not curated as such by hand

Text-mined or predicted regulation:
Transcription factors without a cited paper, each regulates transcription of [this gene product]: A0A8I5ZMQ8, Ets1, Foxa1, Hnf4a [PAZAR, DoRothEA confidence D]; A0A8I5ZRK7, Mbd1 [ReMap, DoRothEA confidence D]; A6JIQ4, Nr2c2 [ENCODE-proximal]

Target: A6HV10
Identifier: A6HV10